MapMan bin: Cell cycle organisation > cytokinesis > phragmoplast disassembly
Species: Amborella trichopoda
Database: MapMan bin assignment (PLAZA 5.0)
Identifier: 13.4.4
Parent bin: Cell cycle organisation > cytokinesis
Child terms with annotated genes: Cell cycle organisation > cytokinesis > phragmoplast disassembly > NACK-PQR signalling pathway (7); Cell cycle organisation > cytokinesis > phragmoplast disassembly > Katanin ATP-dependent microtubule severing complex (2)

Cell cycle organisation > cytokinesis > phragmoplast disassembly > NACK-PQR signalling pathway (7):
- ATR0705G150
- ATR0730G031
- ATR0594G094
- ATR0757G090
- ATR0051G020
- ATR0594G037
- ATR0661G146

Cell cycle organisation > cytokinesis > phragmoplast disassembly > Katanin ATP-dependent microtubule severing complex (2):
- ATR0124G021
- ATR0083G056
